Propanoate metabolism in Chania multitudinisentens RB-25
Subsystem of KBase model GCF_000520015.2, a genome-scale metabolic model of Chania multitudinisentens RB-25. It holds 10 reactions and 10 genes.
The model file names no subsystems; reactions are grouped by the subsystem or pathway that their identifiers have in BiGG, VMH, KEGG or MetaCyc, so a group may be only a fragment of its pathway.

1. 2-Methyl-3-oxopropanoate:NAD+ oxidoreductase (CoA-propanoylating), EC 1.2.1.27
   NAD + CoA + 3-Oxo-2-methylpropanoate <=> NADH + CO2 + Propionyl-CoA  (cytosol)
   Genes: Z042_RS05410
   KEGG R00922

2. propanoyl-CoA:formate C-propanoyltransferase, EC 2.3.1.-, 2.3.1.54
   CoA + 2-Oxobutyrate <=> Formate + Propionyl-CoA  (cytosol)
   Genes: Z042_RS18930 and Z042_RS10505 and Z042_RS15490
   KEGG R06987

3. propanoyl-CoA:phosphate propanoyltransferase, EC 2.3.1.-, 2.3.1.222, 2.3.1.8
   Phosphate + Propionyl-CoA <=> CoA + Propionyl phosphate  (cytosol)
   Genes: Z042_RS12410
   KEGG R00921

4. ATP:propanoate phosphotransferase, EC 2.7.2.1, 2.7.2.15
   ATP + Propionate <=> ADP + Propionyl phosphate  (cytosol)
   Genes: Z042_RS12415
   KEGG R01353

5. Propanoate:CoA ligase (ADP-forming), EC 6.2.1.13
   ATP + CoA + Propionate <=> ADP + Phosphate + Propionyl-CoA  (cytosol)
   Genes: Z042_RS04935
   KEGG R00920

6. (S)-methylmalonyl-CoA carboxy-lyase (propanoyl-CoA-forming), EC 4.1.1.41, 4.1.1.94, 7.2.4.3
   H+ + D-methylmalonyl-CoA => CO2 + Propionyl-CoA  (cytosol)
   Genes: Z042_RS16030
   KEGG R00923

7. glycerone-phosphate phosphate-lyase (methylglyoxal-forming), EC 4.2.3.3
   Glycerone-phosphate => Phosphate + 2-Oxopropanal  (cytosol)
   Genes: Z042_RS13535
   KEGG R01016

8. ATP:propanoate adenylyltransferase, EC 6.2.1.1, 6.2.1.17
   PPi + Propionyladenylate => ATP + Propionate  (cytosol)
   Genes: Z042_RS04935
   KEGG R01354

9. Propionyladenylate:CoA propionyltransferase, EC 6.2.1.1, 6.2.1.17
   CoA + Propionyladenylate => AMP + H+ + Propionyl-CoA  (cytosol)
   Genes: Z042_RS04935
   KEGG R00926

10. Acetoacetyl-CoA:acetate CoA-transferase, EC 2.8.3.-, 2.8.3.8
   Acetate + Acetoacetyl-CoA <=> Acetyl-CoA + Acetoacetate  (cytosol)
   Genes: Z042_RS21325
   KEGG R01359

Genes: Z042_RS05410, Z042_RS16030, Z042_RS18930, Z042_RS10505, Z042_RS15490, Z042_RS13535, Z042_RS12410, Z042_RS04935, Z042_RS12415, Z042_RS21325